Clusters of the STRING functional association network
Organism: Manihot esculenta

Nucleotide-sugar biosynthetic process, and Racemase and epimerase activity, acting on carbohydrates and derivatives: MANES_S094200, A0A251JCM4, A0A251JYP2, A0A251KLU9, A0A251KZ38, A0A251L016, A0A251L856, A0A251LGJ0, A0A251LGW1, A0A2C9UCH2, A0A2C9UEI7, A0A2C9UF54, A0A2C9UI40, A0A2C9UJJ5, A0A2C9UJK7, A0A2C9UL42, A0A2C9V126, A0A2C9V313, A0A2C9V389, A0A2C9V3E0, A0A2C9V484, A0A2C9V506, A0A2C9VAS1, A0A2C9VB97, A0A2C9VBR8, A0A2C9VEE7, A0A2C9VGM2, A0A2C9VID5, A0A2C9VN57, A0A2C9VP34, A0A2C9VPA3, A0A2C9VPG9, A0A2C9VPI7, A0A2C9VS25, A0A2C9VTU8, A0A2C9VUR8, A0A2C9VZX6, A0A2C9W7G7, A0A2C9W9S1, A0A2C9WAA0, A0A2C9WAG9, A0A2C9WCK5, A0A2C9WEP1, A0A2C9WIA1, A0A2C9WIG1, A0A2C9WJ94, A0A2C9WJY1, A0A2C9WNE6, A0A2C9WNG1, A0A2C9WQU2
Mixed, incl. Nucleotide-sugar biosynthetic process, and UDP-glucose 4-epimerase: MANES_S094200, A0A251JCM4, A0A251JYP2, A0A251KLU9, A0A251KZ38, A0A251L016, A0A251L856, A0A251LGJ0, A0A2C9UCH2, A0A2C9UEI7, A0A2C9UF54, A0A2C9UI40, A0A2C9UJJ5, A0A2C9UL42, A0A2C9V126, A0A2C9V313, A0A2C9V389, A0A2C9V3E0, A0A2C9V484, A0A2C9V506, A0A2C9VAS1, A0A2C9VB97, A0A2C9VEE7, A0A2C9VGM2, A0A2C9VID5, A0A2C9VN57, A0A2C9VP34, A0A2C9VPA3, A0A2C9VPG9, A0A2C9VS25, A0A2C9VTU8, A0A2C9VZX6, A0A2C9W7G7, A0A2C9W9S1, A0A2C9WAA0, A0A2C9WAG9, A0A2C9WCK5, A0A2C9WIA1, A0A2C9WIG1, A0A2C9WJ94, A0A2C9WJY1, A0A2C9WNE6, A0A2C9WNG1, A0A2C9WQU2
NAD(P)-binding domain, and Formation of the active cofactor, UDP-glucuronate: MANES_S094200, A0A251JCM4, A0A251KLU9, A0A251L016, A0A251L856, A0A251LGJ0, A0A2C9UCH2, A0A2C9UEI7, A0A2C9UF54, A0A2C9UL42, A0A2C9V126, A0A2C9V313, A0A2C9V389, A0A2C9V3E0, A0A2C9VAS1, A0A2C9VEE7, A0A2C9VGM2, A0A2C9VPA3, A0A2C9VS25, A0A2C9VTU8, A0A2C9VZX6, A0A2C9W7G7, A0A2C9W9S1, A0A2C9WAA0, A0A2C9WAG9, A0A2C9WIA1, A0A2C9WIG1, A0A2C9WJ94, A0A2C9WJY1, A0A2C9WNG1, A0A2C9WQU2
Mixed, incl. UDP-D-xylose metabolic process, and Capsule organization: A0A251JCM4, A0A251KLU9, A0A251L016, A0A2C9UF54, A0A2C9V126, A0A2C9V313, A0A2C9V389, A0A2C9V3E0, A0A2C9VEE7, A0A2C9VPA3, A0A2C9VS25, A0A2C9VTU8, A0A2C9VZX6, A0A2C9W7G7, A0A2C9WNG1, A0A2C9WQU2
Mixed, incl. UDP-D-xylose metabolic process, and Capsule organization: A0A251JCM4, A0A251KLU9, A0A2C9V126, A0A2C9V313, A0A2C9V389, A0A2C9V3E0, A0A2C9VEE7, A0A2C9VPA3, A0A2C9VS25, A0A2C9VZX6
Bifunctional polymyxin resistance protein ArnA-like, extended (e) SDRs, and GDP-mannose 4,6 dehydratase: A0A2C9V389, A0A2C9V3E0, A0A2C9VEE7, A0A2C9VPA3, A0A2C9VZX6
Capsule organization, and UDP-D-xylose metabolic process: A0A251JCM4, A0A251KLU9, A0A2C9V126, A0A2C9V313, A0A2C9VS25
RmlD substrate binding domain, and Formation of the active cofactor, UDP-glucuronate: MANES_S094200, A0A251L856, A0A251LGJ0, A0A2C9UCH2, A0A2C9UEI7, A0A2C9UL42, A0A2C9VAS1, A0A2C9VGM2, A0A2C9W9S1, A0A2C9WAA0, A0A2C9WIA1, A0A2C9WIG1, A0A2C9WJ94
RmlD substrate binding domain, and Formation of the active cofactor, UDP-glucuronate: MANES_S094200, A0A251L856, A0A251LGJ0, A0A2C9UEI7, A0A2C9WAA0, A0A2C9WIA1, A0A2C9WJ94
Mixed, incl. L21-like superfamily, and Ribosomal protein L9: A0A251IW11, A0A251JAL4, A0A251JCP9, A0A251JHW3, A0A2C9U8E5, A0A2C9U8E9, A0A2C9UGG8, A0A2C9UWX3, A0A2C9WKS9, A0A2C9WPF5
Mixed, incl. GDP-mannose metabolic process, and Regulation of vitamin metabolic process: A0A251JYP2, A0A251KZ38, A0A2C9UI40, A0A2C9UJJ5, A0A2C9V484, A0A2C9V506, A0A2C9VB97, A0A2C9VID5, A0A2C9VN57, A0A2C9VP34, A0A2C9VPG9, A0A2C9WCK5, A0A2C9WNE6
Mixed, incl. Mannoprotein metabolic process, and GDP-mannose 3,5-epimerase: A0A2C9UI40, A0A2C9V484, A0A2C9VB97, A0A2C9VID5, A0A2C9VN57, A0A2C9VPG9, A0A2C9WCK5
Mixed, incl. Ribosomal L27 protein, and Ribosomal protein L17: A0A251JCP9, A0A251JHW3, A0A2C9UGG8, A0A2C9UWX3, A0A2C9WPF5
Mixed, incl. Aldose 1-epimerase, and Galactokinase: A0A2C9U521, A0A2C9UBH9, A0A2C9UH80, A0A2C9UNI2, A0A2C9V738, A0A2C9VDN5, A0A2C9VQW5, A0A2C9W017, A0A2C9W5H2, A0A2C9WBV5, A0A2C9WF75, A0A2C9WK27
Aldose 1-epimerase, and Polysome binding: A0A2C9U521, A0A2C9V738, A0A2C9VDN5, A0A2C9VQW5, A0A2C9W017
Synthesis of UDP-N-acetyl-glucosamine, and Interconversion of polyamines: A0A2C9U1R1, A0A2C9U6D5, A0A2C9UGX0, A0A2C9UNN6, A0A2C9V5C3, A0A2C9VD16, A0A2C9VLF8, A0A2C9VLJ9, A0A2C9W6W5, A0A2C9WEV7
Amino sugar biosynthetic process: A0A2C9UGX0, A0A2C9UNN6, A0A2C9V5C3, A0A2C9VD16, A0A2C9W6W5
Galactose metabolism: A0A076KZH1, A0A251JF10, A0A251KBH7, A0A2C9U006, A0A2C9U866, A0A2C9U880, A0A2C9UNC5, A0A2C9UXV9, A0A2C9V542, A0A2C9V8I7, A0A2C9VA96, A0A2C9VF82, A0A2C9VNH2, A0A2C9VNS4, A0A2C9VPQ8, A0A2C9VQ49, A0A2C9VYB0, A0A2C9W345, A0A2C9W773, A0A2C9WIS2, A0A2C9WLQ2, A0A2C9WNF7, A0A2C9WPC3, GolS8, GolS3, PAP17, GolS2
Glycosyl hydrolases 36, and Glycoside hydrolase family 27/36, conserved site: A0A076KZH1, A0A251JF10, A0A251KBH7, A0A2C9U866, A0A2C9U880, A0A2C9UXV9, A0A2C9V542, A0A2C9V8I7, A0A2C9VA96, A0A2C9VNS4, A0A2C9VPQ8, A0A2C9VQ49, A0A2C9VYB0, A0A2C9W345, A0A2C9WIS2, A0A2C9WLQ2, A0A2C9WNF7, A0A2C9WPC3, GolS8, GolS3, GolS2
Alpha-galactosidase activity, and Galactinol-sucrose galactosyltransferase activity: A0A251JF10, A0A2C9U866, A0A2C9UXV9, A0A2C9V542, A0A2C9V8I7, A0A2C9VA96, A0A2C9VNS4, A0A2C9VPQ8, A0A2C9VQ49, A0A2C9VYB0, A0A2C9W345, A0A2C9WIS2, A0A2C9WLQ2, A0A2C9WNF7, A0A2C9WPC3, GolS8
Glycoside hydrolase family 27/36, conserved site, and Glycoside hydrolase, family 32, active site: A0A2C9U866, A0A2C9UXV9, A0A2C9V542, A0A2C9V8I7, A0A2C9VNS4, A0A2C9VYB0, A0A2C9W345, A0A2C9WIS2, A0A2C9WLQ2, A0A2C9WNF7
Glycoside hydrolase family 27/36, conserved site: A0A2C9V542, A0A2C9VNS4, A0A2C9W345, A0A2C9WLQ2, A0A2C9WNF7
Mixed, incl. tRNA threonylcarbamoyladenosine metabolic process, and Phosphoglycolate phosphatase-like, domain 2: A0A251J765, A0A251KY50, A0A251L8V0, A0A251LNG7, A0A251LTW6, A0A2C9U464, A0A2C9U5L8, A0A2C9U8B6, A0A2C9UD64, A0A2C9UHD9, A0A2C9UHY4, A0A2C9UMS5, A0A2C9UQK9, A0A2C9UVM9, A0A2C9V235, A0A2C9V2L5, MLO-8, A0A2C9VL86, A0A2C9VRH1, A0A2C9VUL3, A0A2C9VVS2, GCP2, A0A2C9W645, MLO-18, A0A2C9WMK9, GCP1
tRNA threonylcarbamoyladenosine metabolic process, and Phosphoglycolate phosphatase-like, domain 2: A0A251J765, A0A251KY50, A0A251L8V0, A0A251LNG7, A0A251LTW6, A0A2C9U464, A0A2C9UD64, A0A2C9UHD9, A0A2C9UHY4, A0A2C9UMS5, A0A2C9UQK9, A0A2C9UVM9, A0A2C9V2L5, A0A2C9VRH1, A0A2C9VVS2, GCP2, GCP1
tRNA threonylcarbamoyladenosine metabolic process, and Telomere recombination: A0A251J765, A0A251KY50, A0A251L8V0, A0A251LNG7, A0A251LTW6, A0A2C9UHD9, A0A2C9UVM9, A0A2C9V2L5, A0A2C9VVS2, GCP2, GCP1
EKC/KEOPS complex, and Gcp-like domain: A0A251LNG7, A0A251LTW6, A0A2C9UVM9, A0A2C9VVS2, GCP2, GCP1
Protein CbbY-like, and Amidohydrolase: A0A2C9UD64, A0A2C9UHY4, A0A2C9UMS5, A0A2C9UQK9, A0A2C9VRH1
Mixed, incl. NHL repeat, and Digestion of dietary carbohydrate: A0A2C9V235, A0A2C9VUL3, A0A2C9W645, MLO-18, A0A2C9WMK9
Steroid biosynthesis, and Oxidosqualene cyclase activity: A0A251IP89, A0A251J000, A0A2C9TZI9, A0A2C9U165, A0A2C9U1I4, A0A2C9U1L3, A0A2C9U6M6, A0A2C9UAR6, A0A2C9UH92, A0A2C9UHM8, A0A2C9UHU2, A0A2C9URY2, A0A2C9UVP5, A0A2C9UVS7, A0A2C9UZT2, A0A2C9V167, A0A2C9V1B0, A0A2C9V4K8, A0A2C9V5X1, A0A2C9V663, A0A2C9V6P0, A0A2C9V7B5, A0A2C9V8N3, A0A2C9V9R5, A0A2C9VC44, A0A2C9VCA2, A0A2C9VF30, A0A2C9VF37, A0A2C9VIQ2, A0A2C9VJT1, A0A2C9VK06, A0A2C9VRU7, A0A2C9VXH7, A0A2C9VYM5, A0A2C9VZA9, A0A2C9VZP7, A0A2C9W375, A0A2C9W3K3, A0A2C9W3V6, A0A2C9W735, A0A2C9WD32, A0A2C9WD50, A0A2C9WDW8, A0A2C9WFP9, A0A2C9WGE2, A0A2C9WHP0, A0A2C9WIH4, A0A2C9WJM8, A0A2C9WLX9, A0A2C9WRJ3
Steroid biosynthesis, and Oxidosqualene cyclase activity: A0A251IP89, A0A251J000, A0A2C9TZI9, A0A2C9U165, A0A2C9U1I4, A0A2C9U1L3, A0A2C9U6M6, A0A2C9UAR6, A0A2C9UHM8, A0A2C9UHU2, A0A2C9UVP5, A0A2C9UVS7, A0A2C9V167, A0A2C9V1B0, A0A2C9V4K8, A0A2C9V5X1, A0A2C9V663, A0A2C9V6P0, A0A2C9V7B5, A0A2C9V9R5, A0A2C9VC44, A0A2C9VCA2, A0A2C9VF30, A0A2C9VF37, A0A2C9VIQ2, A0A2C9VJT1, A0A2C9VK06, A0A2C9VRU7, A0A2C9VXH7, A0A2C9VYM5, A0A2C9VZA9, A0A2C9VZP7, A0A2C9W375, A0A2C9W3K3, A0A2C9W3V6, A0A2C9W735, A0A2C9WD32, A0A2C9WD50, A0A2C9WFP9, A0A2C9WGE2, A0A2C9WHP0, A0A2C9WIH4, A0A2C9WJM8, A0A2C9WLX9, A0A2C9WRJ3
Steroid biosynthesis, and Oxidosqualene cyclase activity: A0A251J000, A0A2C9TZI9, A0A2C9U165, A0A2C9U1I4, A0A2C9U1L3, A0A2C9U6M6, A0A2C9UAR6, A0A2C9UHM8, A0A2C9UHU2, A0A2C9UVP5, A0A2C9UVS7, A0A2C9V1B0, A0A2C9V4K8, A0A2C9V663, A0A2C9V7B5, A0A2C9V9R5, A0A2C9VC44, A0A2C9VCA2, A0A2C9VF30, A0A2C9VF37, A0A2C9VIQ2, A0A2C9VJT1, A0A2C9VRU7, A0A2C9VXH7, A0A2C9VZA9, A0A2C9VZP7, A0A2C9W375, A0A2C9W3K3, A0A2C9W3V6, A0A2C9W735, A0A2C9WD32, A0A2C9WD50, A0A2C9WGE2, A0A2C9WHP0, A0A2C9WIH4, A0A2C9WJM8, A0A2C9WLX9, A0A2C9WRJ3
Steroid biosynthesis, and Oxidosqualene cyclase activity: A0A251J000, A0A2C9TZI9, A0A2C9U165, A0A2C9U1I4, A0A2C9U1L3, A0A2C9U6M6, A0A2C9UAR6, A0A2C9UHM8, A0A2C9UHU2, A0A2C9UVS7, A0A2C9V1B0, A0A2C9V663, A0A2C9V9R5, A0A2C9VC44, A0A2C9VCA2, A0A2C9VF30, A0A2C9VIQ2, A0A2C9VRU7, A0A2C9VXH7, A0A2C9VZA9, A0A2C9VZP7, A0A2C9W375, A0A2C9W3K3, A0A2C9W3V6, A0A2C9W735, A0A2C9WD32, A0A2C9WD50, A0A2C9WJM8, A0A2C9WLX9, A0A2C9WRJ3
Steroid biosynthesis, and Erg28: A0A251J000, A0A2C9U165, A0A2C9U1L3, A0A2C9U6M6, A0A2C9UAR6, A0A2C9UHM8, A0A2C9UVS7, A0A2C9V9R5, A0A2C9VCA2, A0A2C9VF30, A0A2C9VZA9, A0A2C9W735, A0A2C9WD32, A0A2C9WD50, A0A2C9WJM8, A0A2C9WLX9
Mixed, incl. Cholesterol biosynthesis via desmosterol, and Sterol reductase, conserved site: A0A251J000, A0A2C9U1L3, A0A2C9UAR6, A0A2C9UHM8, A0A2C9UVS7, A0A2C9V9R5, A0A2C9VF30, A0A2C9W735, A0A2C9WD50, A0A2C9WJM8, A0A2C9WLX9
Endogenous sterols, and Sterol reductase, conserved site: A0A251J000, A0A2C9UAR6, A0A2C9V9R5, A0A2C9VF30, A0A2C9WLX9
Cholesterol biosynthesis via desmosterol: A0A2C9UHM8, A0A2C9UVS7, A0A2C9W735, A0A2C9WD50, A0A2C9WJM8
Mixed, incl. Erg28, and C-4 methylsterol oxidase activity: A0A2C9U165, A0A2C9U6M6, A0A2C9VCA2, A0A2C9VZA9, A0A2C9WD32
Sesquiterpenoid and triterpenoid biosynthesis: A0A2C9U1I4, A0A2C9UHU2, A0A2C9V1B0, A0A2C9V663, A0A2C9VIQ2, A0A2C9VRU7, A0A2C9VZP7, A0A2C9W375, A0A2C9W3V6, A0A2C9WRJ3
Squalene synthase-like, and Squalene epoxidase: A0A2C9U1I4, A0A2C9V1B0, A0A2C9VZP7, A0A2C9W375, A0A2C9WRJ3
Oxidosqualene cyclase activity, and Squalene epoxidase: A0A2C9UHU2, A0A2C9V663, A0A2C9VIQ2, A0A2C9VRU7, A0A2C9W3V6
